Organism: Butyricimonas faecalis H184, genome GCF_003991565.1 (Bacteroidota); 7 of 8 orthologous groups of one pathway present.

- Zwf, Glucose-6-phosphate dehydrogenase (COG0364; EC 1.1.1.49): D8S85_RS17900 (WP_127075467.1, 500 aa)
- Pgl, 6-phosphogluconolactonase (COG0363; EC 3.1.1.31): D8S85_RS06770 (WP_106480046.1, 232 aa), D8S85_RS17840 (WP_106481661.1, 641 aa)
- Gnd, 6-phosphogluconate dehydrogenase (COG0362; EC 1.1.1.44): D8S85_RS17895 (WP_106481670.1, 491 aa)
- Rpe, Ribulose-5-phosphate 3-epimerase (COG0036; EC 5.1.3.1): D8S85_RS02040 (WP_106624574.1, 216 aa)
- RpiB, Ribose 5-phosphate isomerase B (COG0698; EC 5.3.1.6): D8S85_RS11010 (WP_106480756.1, 143 aa)
- TktA, Transketolase (COG0021; EC 2.2.1.1): D8S85_RS01895 (WP_106624548.1, 678 aa)
- TalB, Transaldolase (COG0176; EC 2.2.1.2): D8S85_RS18410 (WP_106481895.1, 218 aa)
Not found in this genome: RpiA (COG0120)

Pathway or system: Pentose phosphate pathway.
